Cholesterol metabolism in Perca flavescens

Class: Steroid metabolism. Proteins placed by automatic annotation (unreviewed entries).

Member: glucosylceramidase (EC 3.2.1.45); galactosylceramidase (EC 3.2.1.46). Genes: EPR50_G00064170 (A0A484DB25)
  a beta-D-glucosyl-(1<->1')-N-acylsphing-4-enine + H2O = an N-acylsphing-4-enine + D-glucose [RHEA:13269]
  cholesteryl 3-beta-D-glucoside + H2O = cholesterol + D-glucose [RHEA:11956]
  a beta-D-glucosyl-(1<->1')-N-acylsphing-4-enine + cholesterol = cholesteryl 3-beta-D-glucoside + an N-acylsphing-4-enine [RHEA:58264]
  a beta-D-galactosyl-(1<->1')-N-acylsphing-4-enine + H2O = D-galactose + an N-acylsphing-4-enine [RHEA:14297]
  1-(beta-D-galactosyl)-N-dodecanoylsphing-4-enine + cholesterol = cholesteryl 3-beta-D-galactoside + N-dodecanoylsphing-4-enine [RHEA:70255]
  beta-D-glucosyl-N-(9Z-octadecenoyl)-sphing-4E-enine + cholesterol = N-(9Z-octadecenoyl)-sphing-4-enine + cholesteryl 3-beta-D-glucoside [RHEA:58324]
  a beta-D-galactosyl-(1<->1')-N-acylsphing-4-enine + cholesterol = cholesteryl 3-beta-D-galactoside + an N-acylsphing-4-enine [RHEA:70235]
  beta-D-glucosyl-N-dodecanoylsphing-4-enine + cholesterol = N-dodecanoylsphing-4-enine + cholesteryl 3-beta-D-glucoside [RHEA:70307]
  beta-D-glucosyl-N-octanoylsphing-4E-enine + cholesterol = N-octanoylsphing-4-enine + cholesteryl 3-beta-D-glucoside [RHEA:70303]
  beta-D-glucosyl-(1<->1')-N-(15Z-tetracosenoyl)-sphing-4-enine + cholesterol = N-(15Z-tetracosenoyl)-sphing-4-enine + cholesteryl 3-beta-D-glucoside [RHEA:70315]
  a beta-D-xylosyl-(1<->1')-N-acylsphing-4-enine + cholesterol = cholesteryl 3-beta-D-xyloside + an N-acylsphing-4-enine [RHEA:70239]
  beta-D-glucosyl-(1<->1)-N-octadecanoylsphing-4-enine + cholesterol = cholesteryl 3-beta-D-glucoside + N-octadecanoylsphing-4-enine [RHEA:70311]
  beta-D-xylosyl-(1<->1')-N-(9Z-octadecenoyl)-sphing-4-enine + cholesterol = cholesteryl 3-beta-D-xyloside + N-(9Z-octadecenoyl)-sphing-4-enine [RHEA:70251]
Member. Genes: EPR50_G00213080 (A0A484C8F4)
  cholesterol(in) = cholesterol(out) [RHEA:39747]
Member: adrenodoxin-NADP(+) reductase (EC 1.18.1.6). Genes: EPR50_G00217620 (A0A484C2Y6)
  2 reduced [adrenodoxin] + NADP(+) + H(+) = 2 oxidized [adrenodoxin] + NADPH [RHEA:42312]
